A KEGG organism pathway
Organism: Xiashengella succiniciproducens (Prokaryotes > Bacteria > Bacteroidota > Xiashengella)
Projected from a reference pathway through KEGG orthologs, so not all of it need apply to this organism.

Reaction sequence 1
(1) 3-Phospho-D-glycerate => 3-Phosphonooxypyruvate. 3-Phospho-D-glycerate + NAD+ <=> 3-Phosphonooxypyruvate + NADH + H+ (R01513, EC 1.1.1.95). Catalysed by D-3-phosphoglycerate dehydrogenase / 2-oxoglutarate reductase: M9189_06740.
(2) 3-Phosphonooxypyruvate => O-Phospho-L-serine. O-Phospho-L-serine + 2-Oxoglutarate <=> 3-Phosphonooxypyruvate + L-Glutamate (R04173, EC 2.6.1.52). Catalysed by phosphoserine aminotransferase: serC (M9189_06735).
(3) O-Phospho-L-serine => L-Serine. O-Phospho-L-serine + H2O <=> L-Serine + Orthophosphate (R00582, EC 3.1.3.3). Catalysed by phosphoserine phosphatase: serB (M9189_04995).

Reaction sequence 2 (genes listed for only part of it)
(1) D-Ribulose 5-phosphate + Formaldehyde => D-arabino-Hex-3-ulose 6-phosphate. Reaction R05338. No gene is listed for this step.
(2) D-arabino-Hex-3-ulose 6-phosphate => D-Fructose 6-phosphate. Reaction R05339. No gene is listed for this step.
(3) D-Fructose 6-phosphate => D-Fructose 1,6-bisphosphate. ATP + D-Fructose 6-phosphate <=> ADP + D-Fructose 1,6-bisphosphate (R00756, EC 2.7.1.11). Catalysed by 6-phosphofructokinase 1: pfkA (M9189_01715); ATP-dependent phosphofructokinase / diphosphate-dependent phosphofructokinase: M9189_00285.
(4) D-Fructose 1,6-bisphosphate <=> D-Glyceraldehyde 3-phosphate. D-Fructose 1,6-bisphosphate <=> Glycerone phosphate + D-Glyceraldehyde 3-phosphate (R01068, EC 4.1.2.13). Catalysed by fructose-bisphosphate aldolase, class II: M9189_08925.

Further reactions
* Glycine => L-Serine. 5,10-Methylenetetrahydrofolate + Glycine + H2O <=> Tetrahydrofolate + L-Serine (R00945, EC 2.1.2.1). Catalysed by glycine hydroxymethyltransferase: M9189_04725.
* 2-Phospho-D-glycerate <=> Phosphoenolpyruvate. 2-Phospho-D-glycerate <=> Phosphoenolpyruvate + H2O (R00658, EC 4.2.1.11). Catalysed by enolase 1/2/3: eno (M9189_02815).
* Oxaloacetate => (S)-Malate. (S)-Malate + NAD+ <=> Oxaloacetate + NADH + H+ (R00342, EC 1.1.1.37). Catalysed by malate dehydrogenase: mdh (M9189_03635).
* Coenzyme M 7-mercaptoheptanoylthreonine-phosphate heterodisulfide => Coenzyme B + Coenzyme M. Coenzyme B + Coenzyme M + 2 Oxidized ferredoxin <=> Coenzyme M 7-mercaptoheptanoylthreonine-phosphate heterodisulfide + 2 Reduced ferredoxin + 2 H+ (R11931, EC 1.8.7.3). Catalysed by heterodisulfide reductase subunit A2: M9189_04060; heterodisulfide reductase subunit C2: M9189_04050; heterodisulfide reductase subunit B1: M9189_04055.
* Coenzyme M 7-mercaptoheptanoylthreonine-phosphate heterodisulfide => Coenzyme B + Coenzyme M. Coenzyme B + Coenzyme M + 2 Coenzyme F420 + 2 Reduced ferredoxin + 2 H+ <=> Coenzyme M 7-mercaptoheptanoylthreonine-phosphate heterodisulfide + 2 Reduced coenzyme F420 + 2 Oxidized ferredoxin (R11928, EC 1.8.98.4). Catalysed by heterodisulfide reductase subunit A2: M9189_04060; heterodisulfide reductase subunit C2: M9189_04050.
* Coenzyme M 7-mercaptoheptanoylthreonine-phosphate heterodisulfide => Coenzyme B + Coenzyme M. Coenzyme B + Coenzyme M + 2 Reduced ferredoxin + 2 H+ <=> Coenzyme M 7-mercaptoheptanoylthreonine-phosphate heterodisulfide + 2 Oxidized ferredoxin + 2 Hydrogen (R11943, EC 1.8.98.5). Catalysed by heterodisulfide reductase subunit A2: M9189_04060; heterodisulfide reductase subunit C2: M9189_04050.
* Coenzyme M 7-mercaptoheptanoylthreonine-phosphate heterodisulfide => Coenzyme B + Coenzyme M. Coenzyme B + Coenzyme M + 2 Reduced ferredoxin + 2 CO2 + 2 H+ <=> Coenzyme M 7-mercaptoheptanoylthreonine-phosphate heterodisulfide + 2 Oxidized ferredoxin + 2 Formate (R11944, EC 1.8.98.6). Catalysed by heterodisulfide reductase subunit A2: M9189_04060; heterodisulfide reductase subunit C2: M9189_04050.
* Acetate <=> Acetyl phosphate. ATP + Acetate <=> ADP + Acetyl phosphate (R00315, EC 2.7.2.1). Catalysed by acetate kinase: M9189_04930.
* Acetyl phosphate <=> Acetyl-CoA. Acetyl-CoA + Orthophosphate <=> CoA + Acetyl phosphate (R00230, EC 2.3.1.8). Catalysed by phosphate acetyltransferase: pta (M9189_04920).
* (2R)-3-Sulfolactate => 3-Sulfopyruvate. (2R)-3-Sulfolactate + NAD+ <=> 3-Sulfopyruvate + NADH + H+ (R07136, EC 1.1.1.37). Catalysed by malate dehydrogenase: mdh.
* L-Serine => 5,10-Methylenetetrahydromethanopterin. L-Serine + 5,6,7,8-Tetrahydromethanopterin <=> 5,10-Methylenetetrahydromethanopterin + Glycine + H2O (R09099, EC 2.1.2.1). Catalysed by glycine hydroxymethyltransferase: M9189_04725.
* 2-Phospho-D-glycerate <=> 3-Phospho-D-glycerate (R01518, EC 5.4.2.12). Catalysed by 2,3-bisphosphoglycerate-independent phosphoglycerate mutase: gpmI (M9189_11115); 2,3-bisphosphoglycerate-independent phosphoglycerate mutase: M9189_07275.

The pathway described above: Methane metabolism - Xiashengella succiniciproducens
KEGG pathway alkq00680
Class: Metabolism > Energy metabolism

Modules complete in this genome
* Serine biosynthesis, glycerate-3P => serine (M00020)
